Cationic antimicrobial peptide (CAMP) resistance - Ilumatobacter coccineus
KEGG pathway aym01503
Organism: Ilumatobacter coccineus (Prokaryotes > Bacteria > Actinomycetota > Ilumatobacter)
The steps and any description are KEGG's general ones. This genome's genes are matched to them by orthology.
Only part of this genome's gene assignments is listed here.
Class: Human Diseases > Drug resistance: antimicrobial

Genes
* YM304_42830: putative cell wall hydrolase [K01448; EC 3.5.1.28]
